Organism: Spermophilus dauricus. Proteins placed by automatic annotation (unreviewed entries).

Sub-pathway: S-methyl-5-thio-alpha-D-ribose 1-phosphate from S-methyl-5'-thioadenosine (phosphorylase route)
Step 1 of 1: S-methyl-5'-thioadenosine phosphorylase (EC 2.4.2.28). Genes: MTAP (A0A8C9PQD3)
  S-methyl-5'-thioadenosine + phosphate = 5-(methylsulfanyl)-alpha-D-ribose 1-phosphate + adenine [RHEA:11852]

Sub-pathway: L-methionine from S-methyl-5-thio-alpha-D-ribose 1-phosphate
Step 3 of 6: acireductone synthase (EC 3.1.3.77). Genes: ENOPH1 (A0A8C9NY70)
  5-methylsulfanyl-2,3-dioxopentyl phosphate + H2O = 1,2-dihydroxy-5-(methylsulfanyl)pent-1-en-3-one + phosphate [RHEA:21700]
Step 5 of 6: acireductone dioxygenase (Fe(2+)-requiring) (EC 1.13.11.54); acireductone dioxygenase (Ni(2+)-requiring) (EC 1.13.11.53). Genes: ADI1 (A0A8C9PTZ9)
  1,2-dihydroxy-5-(methylsulfanyl)pent-1-en-3-one + O2 = 4-methylsulfanyl-2-oxobutanoate + formate + 2 H(+) [RHEA:24504]
  1,2-dihydroxy-5-(methylsulfanyl)pent-1-en-3-one + O2 = 3-(methylsulfanyl)propanoate + CO + formate + 2 H(+) [RHEA:14161]

Pathway: L-methionine biosynthesis via salvage pathway (amino-acid biosynthesis) in Spermophilus dauricus.
